Photosynthesis > photophosphorylation > photosystem II > PS-II complex > oxygen-evolving center (OEC) extrinsic components > component OEC33/PsbO
Spirodela polyrhiza, MapMan bin assignment (MapMan store resource 545)

Identifier: 1.1.1.2.2.1
Parent bin: Photosynthesis > photophosphorylation > photosystem II > PS-II complex > oxygen-evolving center (OEC) extrinsic components

Genes assigned to this bin (1):
- spipo3g0085000
